Glycerol degradation via glycerol kinase pathway in Rhodococcus koreensis

Class: Polyol metabolism. Proteins placed by automatic annotation (unreviewed entries).

Sub-pathway: sn-glycerol 3-phosphate from glycerol
Step 1 of 1: glycerol kinase (EC 2.7.1.30). Genes: glpK (SAMN04490239_2595, A0A1H4P5L7)
  glycerol + ATP = sn-glycerol 3-phosphate + ADP + H(+) [RHEA:21644]
